L-valine biosynthesis in Undibacter mobilis

Class: Amino-acid biosynthesis. Proteins placed by automatic annotation (unreviewed entries).

Sub-pathway: L-valine from pyruvate
Step 1 of 4: acetolactate synthase (EC 2.2.1.6). Genes: DXH78_10975 (A0A371BBQ6), DXH78_10980 (A0A371BBW3)
  2 pyruvate + H(+) = (2S)-2-acetolactate + CO2 [RHEA:25249]
Step 2 of 4: ketol-acid reductoisomerase (NADP(+)) (EC 1.1.1.86); ketol-acid reductoisomerase [NAD(P)(+)] (EC 1.1.1.383). Genes: ilvC (DXH78_10990, A0A371BBU9)
  (2R)-2,3-dihydroxy-3-methylbutanoate + NADP(+) = (2S)-2-acetolactate + NADPH + H(+) [RHEA:22068]
  (2R,3R)-2,3-dihydroxy-3-methylpentanoate + NADP(+) = (S)-2-ethyl-2-hydroxy-3-oxobutanoate + NADPH + H(+) [RHEA:13493]
Step 3 of 4: dihydroxy-acid dehydratase (EC 4.2.1.9). Genes: ilvD (DXH78_17620, A0A371B0J7)
  (2R)-2,3-dihydroxy-3-methylbutanoate = 3-methyl-2-oxobutanoate + H2O [RHEA:24809]
  (2R,3R)-2,3-dihydroxy-3-methylpentanoate = (S)-3-methyl-2-oxopentanoate + H2O [RHEA:27694]
Step 4 of 4: branched-chain-amino-acid transaminase (EC 2.6.1.42). Genes: ilvE (DXH78_09620, A0A371BBB0)
  L-isoleucine + 2-oxoglutarate = (S)-3-methyl-2-oxopentanoate + L-glutamate [RHEA:24801]
  L-valine + 2-oxoglutarate = 3-methyl-2-oxobutanoate + L-glutamate [RHEA:24813]
  L-leucine + 2-oxoglutarate = 4-methyl-2-oxopentanoate + L-glutamate [RHEA:18321]
